# Glyoxylate and dicarboxylate metabolism - Ancylobacter pratisalsi
KEGG pathway apra00630
Organism: Ancylobacter pratisalsi (Prokaryotes > Bacteria > Alphaproteobacteria > Ancylobacter)
Genes are placed on KEGG's reference pathway by orthology. The organism may not use every step.
Class: Metabolism > Carbohydrate metabolism

## Glyoxylate cycle (module M00012, complete in this genome)
(1) Acetyl-CoA + Oxaloacetate <=> Citrate. Citrate + CoA <=> Acetyl-CoA + H2O + Oxaloacetate (R00351, EC 2.3.3.1). Catalysed by citrate synthase: gltA (G3A50_19710).
(2) Citrate <=> cis-Aconitate. Citrate <=> cis-Aconitate + H2O (R01325, EC 4.2.1.3). Catalysed by aconitate hydratase A / 2-methylisocitrate dehydratase: acnA (G3A50_10280).
(3) cis-Aconitate <=> Isocitrate. Isocitrate <=> cis-Aconitate + H2O (R01900, EC 4.2.1.3). Catalysed by aconitate hydratase A / 2-methylisocitrate dehydratase: acnA.
(4) Isocitrate => Glyoxylate. Isocitrate <=> Succinate + Glyoxylate (R00479, EC 4.1.3.1). Catalysed by isocitrate/methylisocitrate lyase: aceA (G3A50_16685).
(5) Acetyl-CoA + Glyoxylate <=> (S)-Malate. (S)-Malate + CoA <=> Acetyl-CoA + H2O + Glyoxylate (R00472, EC 2.3.3.9). Catalysed by malate synthase: G3A50_16680.
(6) (S)-Malate <=> Oxaloacetate. (S)-Malate + NAD+ <=> Oxaloacetate + NADH + H+ (R00342, EC 1.1.1.37). Catalysed by malate dehydrogenase: mdh (G3A50_15025).

## Propanoyl-CoA metabolism, propanoyl-CoA => succinyl-CoA (module M00741, complete in this genome)
(1) Propanoyl-CoA => (S)-Methylmalonyl-CoA. ATP + Propanoyl-CoA + HCO3- <=> ADP + Orthophosphate + (S)-Methylmalonyl-CoA (R01859, EC 6.4.1.3). Catalysed by propionyl-CoA carboxylase alpha subunit: G3A50_15275; propionyl-CoA carboxylase beta subunit: G3A50_15280.
(2) (S)-Methylmalonyl-CoA => (R)-Methylmalonyl-CoA. (R)-Methylmalonyl-CoA <=> (S)-Methylmalonyl-CoA (R02765, EC 5.1.99.1). Catalysed by methylmalonyl-CoA/ethylmalonyl-CoA epimerase: mce (G3A50_19610).
(3) (R)-Methylmalonyl-CoA <=> Succinyl-CoA (R00833, EC 5.4.99.2). Catalysed by methylmalonyl-CoA mutase: scpA (G3A50_15265), G3A50_15270.

## Photorespiration (module M00532, partly present)
(1) D-Ribulose 1,5-bisphosphate => 2-Phosphoglycolate + 3-Phospho-D-glycerate. D-Ribulose 1,5-bisphosphate + Oxygen <=> 3-Phospho-D-glycerate + 2-Phosphoglycolate (R03140, EC 4.1.1.39). Catalysed by ribulose-bisphosphate carboxylase large chain: G3A50_07765; ribulose-bisphosphate carboxylase small chain: G3A50_07760.
(2) 2-Phosphoglycolate => Glycolate. 2-Phosphoglycolate + H2O <=> Glycolate + Orthophosphate (R01334, EC 3.1.3.18). Catalysed by phosphoglycolate phosphatase: G3A50_03400, G3A50_08595, G3A50_18390.
(3) Glycolate + Oxygen <=> Glyoxylate + Hydrogen peroxide (R00475, EC 1.1.3.15). Catalysed by glycolate dehydrogenase FAD-linked subunit: G3A50_09390; glycolate dehydrogenase FAD-binding subunit: G3A50_09400; glycolate dehydrogenase iron-sulfur subunit: glcF (G3A50_09405).
(4) Hydrogen peroxide => Oxygen. 2 Hydrogen peroxide <=> Oxygen + 2 H2O (R00009, EC 1.11.1.6). Catalysed by catalase: G3A50_20650.
(5) From the product of step 3: Glyoxylate + L-Glutamate => 2-Oxoglutarate + Glycine. Glycine + 2-Oxoglutarate <=> Glyoxylate + L-Glutamate (R00372, EC 2.6.1.44). Catalysed by alanine-glyoxylate transaminase / serine-glyoxylate transaminase / serine-pyruvate transaminase: G3A50_03260.
* Alternative to step 5: Glyoxylate => Glycine. L-Alanine + Glyoxylate <=> Pyruvate + Glycine (R00369, EC 2.6.1.44). Catalysed by alanine-glyoxylate transaminase / serine-glyoxylate transaminase / serine-pyruvate transaminase: G3A50_03260.
(6) Glycine => L-Serine. 5,10-Methylenetetrahydrofolate + Glycine + H2O <=> Tetrahydrofolate + L-Serine (R00945, EC 2.1.2.1). Catalysed by glycine hydroxymethyltransferase: G3A50_07840, G3A50_20860.
(7) L-Serine + Glyoxylate <=> Hydroxypyruvate + Glycine (R00588, EC 2.6.1.45). Catalysed by alanine-glyoxylate transaminase / serine-glyoxylate transaminase / serine-pyruvate transaminase: G3A50_03260.
(8) Hydroxypyruvate => D-Glycerate. D-Glycerate + NAD+ <=> Hydroxypyruvate + NADH + H+ (R01388, EC 1.1.1.26). Catalysed by glyoxylate reductase: G3A50_08075.
(9) D-Glycerate => 3-Phospho-D-glycerate. Reaction R01514. No gene is listed for this step.
(10) From the product of step 7: Glycine => Ammonia. Glycine + Tetrahydrofolate + NAD+ <=> 5,10-Methylenetetrahydrofolate + Ammonia + CO2 + NADH + H+ (R01221, EC 1.4.1.27). Catalysed by dihydrolipoyl dehydrogenase: G3A50_15000, lpdA (G3A50_19865).

## Further reactions
* Acetyl-CoA => Acetoacetyl-CoA. 2 Acetyl-CoA <=> CoA + Acetoacetyl-CoA (R00238, EC 2.3.1.9). Catalysed by acetyl-CoA C-acetyltransferase: G3A50_05460.
* Acetoacetyl-CoA => (R)-3-Hydroxybutanoyl-CoA. (R)-3-Hydroxybutanoyl-CoA + NADP+ <=> Acetoacetyl-CoA + NADPH + H+ (R01977, EC 1.1.1.36). Catalysed by acetoacetyl-CoA reductase: phbB (G3A50_05455).
* (2S)-Ethylmalonyl-CoA <=> (2R)-Ethylmalonyl-CoA (R09979, EC 5.1.99.1). Catalysed by methylmalonyl-CoA/ethylmalonyl-CoA epimerase: mce.
* Glyoxylate => 2-Hydroxy-3-oxopropanoate. 2 Glyoxylate <=> 2-Hydroxy-3-oxopropanoate + CO2 (R00013, EC 4.1.1.47). Catalysed by tartronate-semialdehyde synthase: gcl (G3A50_06065).
* Glycine + Glyoxylate => D-erythro-3-Hydroxyaspartate. D-erythro-3-Hydroxyaspartate <=> Glycine + Glyoxylate (R09718, EC 4.1.3.41). Catalysed by 3-hydroxy-D-aspartate aldolase: G3A50_08360.
* Oxalate => Formate. Oxalate <=> Formate + CO2 (R00522, EC 4.1.1.2). Catalysed by oxalate decarboxylase: G3A50_15150.
* Formate <=> CO2. Formate + NAD+ <=> H+ + CO2 + NADH (R00519, EC 1.17.1.9). Catalysed by formate dehydrogenase: G3A50_15155; formate dehydrogenase major subunit: fdnG (G3A50_07010), fdhF (G3A50_09935); formate dehydrogenase iron-sulfur subunit: fdxH (G3A50_07005), G3A50_09940; formate dehydrogenase subunit delta: G3A50_09925; formate dehydrogenase subunit gamma: G3A50_07000, G3A50_09945.
* Oxalyl-CoA => Formyl-CoA. Oxalyl-CoA <=> Formyl-CoA + CO2 (R01908, EC 4.1.1.8). Catalysed by oxalyl-CoA decarboxylase: oxc (G3A50_06040).
* Formyl-CoA => Oxalyl-CoA + Formate. Formyl-CoA + Oxalate <=> Formate + Oxalyl-CoA (R07290, EC 2.8.3.16). Catalysed by formyl-CoA transferase: frc (G3A50_06045), frc (G3A50_06055).
* Glycolate => Glyoxylate. Glycolate + Acceptor <=> Glyoxylate + Reduced acceptor (R00476, EC 1.1.99.14). Catalysed by glycolate dehydrogenase FAD-linked subunit: G3A50_09390; glycolate dehydrogenase FAD-binding subunit: G3A50_09400; glycolate dehydrogenase iron-sulfur subunit: glcF.
* Glycolate <=> Glyoxylate. Glycolate + NAD+ <=> Glyoxylate + NADH + H+ (R00717, EC 1.1.1.26). Catalysed by glyoxylate reductase: G3A50_08075.
* L-Glutamate => L-Glutamine. ATP + L-Glutamate + Ammonia <=> ADP + Orthophosphate + L-Glutamine (R00253, EC 6.3.1.2). Catalysed by glutamine synthetase: G3A50_04150, G3A50_07865, G3A50_11135, glnA (G3A50_18340).
* Hydroxypyruvate <=> 2-Hydroxy-3-oxopropanoate (R01394, EC 5.3.1.22). Catalysed by hydroxypyruvate isomerase: hyi (G3A50_06070).
* D-Glycerate <=> 2-Hydroxy-3-oxopropanoate. D-Glycerate + NAD+ <=> 2-Hydroxy-3-oxopropanoate + NADH + H+ (R01745, EC 1.1.1.60). Catalysed by 2-hydroxy-3-oxopropionate reductase: glxR (G3A50_06075), G3A50_11240.
* D-Glycerate <=> 2-Hydroxy-3-oxopropanoate. D-Glycerate + NADP+ <=> 2-Hydroxy-3-oxopropanoate + NADPH + H+ (R01747, EC 1.1.1.60). Catalysed by 2-hydroxy-3-oxopropionate reductase: glxR, G3A50_11240.
* D-Glycerate => 2-Phospho-D-glycerate. D-Glycerate + ATP <=> 2-Phospho-D-glycerate + ADP (R08572, EC 2.7.1.165). Catalysed by glycerate 2-kinase: G3A50_06665.
* Acetate => Acetyl-CoA. ATP + Acetate + CoA <=> AMP + Diphosphate + Acetyl-CoA (R00235, EC 6.2.1.1). Catalysed by acetyl-CoA synthetase: acs (G3A50_05750).
* 4-Hydroxy-2-oxoglutarate <=> Pyruvate + Glyoxylate (R00470, EC 4.1.3.42). Catalysed by 2-dehydro-3-deoxyphosphogluconate aldolase / (4S)-4-hydroxy-2-oxoglutarate aldolase: eda (G3A50_06140).
* N-Formylderivatives => Formate. Formamide + H2O <=> Formate + Ammonia (R00524, EC 3.5.1.49). Catalysed by formamidase: G3A50_02690.
* N-Formylderivatives => Formate. N-Formyl-L-glutamate + H2O <=> Formate + L-Glutamate (R00525, EC 3.5.1.68). Catalysed by N-formylglutamate deformylase: hutG (G3A50_18505).
* N-Formylderivatives => Formate. 10-Formyltetrahydrofolate + H2O <=> Formate + Tetrahydrofolate (R00944, EC 3.5.1.10). Catalysed by formyltetrahydrofolate deformylase: purU (G3A50_15325).

## Other genes on the map
* G3A50_05015: glyoxylate/hydroxypyruvate reductase
* G3A50_15700: glyoxylate/hydroxypyruvate reductase

## Modules complete in this genome
* Glyoxylate cycle (M00012)
* Propanoyl-CoA metabolism, propanoyl-CoA => succinyl-CoA (M00741)
